# Dioxin degradation - Terribacillus saccharophilus
KEGG pathway tap00621
Organism: Terribacillus saccharophilus (Prokaryotes > Bacteria > Bacilli > Terribacillus)
Derived from the reference map by orthology, which does not show that the pathway is active here.
Class: Metabolism > Xenobiotics biodegradation and metabolism

Reactions
- 2-Hydroxy-2,4-pentadienoate => 4-Hydroxy-2-oxopentanoate. 2-Hydroxy-2,4-pentadienoate + H2O <=> 4-Hydroxy-2-oxopentanoate (R02601, EC 4.2.1.80). Catalysed by 2-keto-4-pentenoate hydratase: GZ22_02750.
- 2-Hydroxymuconate <=> gamma-Oxalocrotonate (R03966, EC 5.3.2.6). Catalysed by 4-oxalocrotonate tautomerase: GZ22_17125.
